A KEGG organism pathway
Organism: Toxoplasma gondii (Eukaryotes > Protists > Alveolates > Apicomplexans)
The steps and any description are KEGG's general ones. This genome's genes are matched to them by orthology.

Reactions:
* 1-Phosphatidyl-D-myo-inositol => (GlcNAc)1 (Ino-P)1. UDP-N-acetyl-D-glucosamine + 1-Phosphatidyl-D-myo-inositol <=> UDP + G00143 (R05916, EC 2.4.1.198). Catalysed by phosphatidylinositol N-acetylglucosaminyltransferase subunit A: TGME49_241860 (7894700); phosphatidylinositol N-acetylglucosaminyltransferase subunit C: TGME49_299040 (7895205).
* (GlcNAc)1 (Ino-P)1 => (GlcN)1 (Ino-P)1. G00143 + H2O <=> G00144 + Acetate (R05917, EC 3.5.1.89). Catalysed by N-acetylglucosaminylphosphatidylinositol deacetylase: TGME49_258110 (7894747).
* (GlcN)1 (Ino-P)1 => (GlcN)1 (Ino(acyl)-P)1. G00144 + Palmitoyl-CoA <=> G00145 + CoA (R05918, EC 2.3.-.-). Catalysed by glucosaminylphosphatidylinositol acyltransferase: TGME49_214920 (7900754).
* (GlcN)1 (Ino(acyl)-P)1 => (GlcN)1 (Ino(acyl)-P)1 (Man)1. Dolichyl phosphate D-mannose + G00145 <=> Dolichyl phosphate + G00146 (R05919, EC 2.4.1.-). Catalysed by GPI mannosyltransferase 1 subunit M: TGME49_310100 (7897306).
* (GlcN)1 (Ino(acyl)-P)1 (Man)2 (EtN)1 (P)1 => (GlcN)1 (Ino(acyl)-P)1 (Man)3 (EtN)1 (P)1. Dolichyl phosphate D-mannose + G00148 <=> Dolichyl phosphate + G00149 (R05922, EC 2.4.1.-). Catalysed by GPI mannosyltransferase 3: TGME49_321660 (7895137).
* (GlcN)1 (Ino(acyl)-P)1 (Man)3 (EtN)1 (P)1 => (GlcN)1 (Ino(acyl)-P)1 (Man)3 (EtN)2 (P)2. Phosphatidylethanolamine + G00149 <=> 1,2-Diacyl-sn-glycerol + G13044 (R08107, EC 2.7.-.-). Catalysed by GPI ethanolamine phosphate transferase 3 subunit O: TGME49_224920 (7896102).
* (GlcN)1 (Ino(acyl)-P)1 (Man)4 (EtN)1 (P)1 + Phosphatidylethanolamine => (GlcN)1 (Ino(acyl)-P)1 (Man)4 (EtN)2 (P)2. Phosphatidylethanolamine + G00140 <=> 1,2-Diacyl-sn-glycerol + G00141 (R05923, EC 2.7.-.-). Catalysed by GPI ethanolamine phosphate transferase 3 subunit O: TGME49_224920.

Other genes on the map:
* TGME49_252440 (7894264): peptidase c13 family protein [K05290]
* TGME49_308000 (7893883): Gpi16 subunit, GPI transamidase component protein [K05292]
* TGME49_275568 (7898760): GPI transamidase subunit PIG-U protein [K05293]

Name of this pathway: Glycosylphosphatidylinositol (GPI)-anchor biosynthesis - Toxoplasma gondii
KEGG pathway tgo00563
Class: Metabolism > Glycan biosynthesis and metabolism

Cell surface proteins can be attached to the cell membrane via the glycolipid structure called glycosylphosphatidylinositol (GPI) anchor. Hundreds of GPI-anchored proteins have been identified in many eukaryotes ranging from protozoa and fungi to mammals. All protein-linked GPI anchors share a common core structure, characterized by the substructure Man (a1-4) GlcN (a1-6) myo-inositol-1P-lipid. Biosynthesis of GPI anchors proceeds in three stages: (i) preassembly of a GPI precursor in the ER membrane, (ii) attachment of the GPI to the C-terminus of a newly synthesized protein in the lumen of the ER, and (iii) lipid remodeling and/or carbohydrate side-chain modifications in the ER and the Golgi. Defects of GPI anchor biosynthesis gene result in a genetic disorder, paroxysmal nocturnal hemoglobinuria.
